# Chromatin organisation > chromatin structure

Organism: Selaginella moellendorffii
Source: MapMan bin assignment (PLAZA 5.0)

Chromatin organisation > chromatin structure > DNA wrapping (22):
- SMO116G0057
- SMO116G0422
- SMO139G0063
- SMO147G0205
- SMO147G0243
- SMO163G0048
- SMO169G0177
- SMO198G0005
- SMO266G0066
- SMO266G0079
- SMO304G0088
- SMO330G0059
- SMO337G0059
- SMO351G0401
- SMO351G0442
- SMO356G0224
- SMO361G0329
- SMO361G0518
- SMO364G0534
- SMO364G0580
- SMO367G0679
- SMO367G1203

Chromatin organisation > chromatin structure > DNA bridging (3):
SMO115G0235, SMO117G0284, SMO361G0804

Chromatin organisation > chromatin structure > DNA bending (6):
SMO172G0061, SMO201G0112, SMO367G0512, SMO367G0741, SMO367G1063, SMO367G1234

Chromatin organisation > chromatin structure > structure modulation (1):
SMO358G0257

Identifier: 12.1
Parent bin: Chromatin organisation
Child terms with annotated genes: Chromatin organisation > chromatin structure > DNA wrapping (22); Chromatin organisation > chromatin structure > DNA bridging (3); Chromatin organisation > chromatin structure > DNA bending (6); Chromatin organisation > chromatin structure > structure modulation (1)
